One subsystem of EMBL GEMs Flavobacterium gilvum EM1308, a genome-scale metabolic model of Flavobacterium gilvum EM1308: 3 reactions and 2 genes.
The model file names no subsystems; reactions are grouped by the subsystem or pathway that their identifiers have in BiGG, VMH, KEGG or MetaCyc, so a group may be only a fragment of its pathway.

1. L-alanine dehydrogenase, EC 1.4.1.1
   L-Alanine + H2O + Nicotinamide adenine dinucleotide → H+ + Nicotinamide adenine dinucleotide - reduced + Ammonium + Pyruvate  (cytosol)
   Genes: WP_035633671.1

2. PUTA3, EC 1.2.1.88
   L-Glutamate 5-semialdehyde + H2O + Nicotinamide adenine dinucleotide → L-Glutamate + 2 H+ + Nicotinamide adenine dinucleotide - reduced  (cytosol)
   Genes: WP_035637755.1

3. Phosphoserine:homoserine phosphotransferase
   L-Homoserine + O-Phospho-L-serine → O-Phospho-L-homoserine + L-Serine  (cytosol)

Subsystem: Amino Acid Metabolism